Hexose metabolism in Thiemannella venezuelensis

Class: Carbohydrate metabolism. Proteins placed by automatic annotation (unreviewed entries).

Member: aldose 1-epimerase (EC 5.1.3.3). Genes: FHS22_007497 (A0A841DM51)
  alpha-D-glucose = beta-D-glucose [RHEA:10264]
